Selenocysteinyl-tRNA(Sec) biosynthesis in Urocynchramus pylzowi

Class: Aminoacyl-tRNA biosynthesis. Proteins placed by automatic annotation (unreviewed entries).

Sub-pathway: selenocysteinyl-tRNA(Sec) from L-seryl-tRNA(Sec) (archaeal/eukaryal route)
Step 2 of 2: O-phospho-L-seryl-tRNA(Sec):L-selenocysteinyl-tRNA synthase (EC 2.9.1.2). Genes: Sepsecs (UROPYL_R04789, A0A7K5T1Y1)
  O-phospho-L-seryl-tRNA(Sec) + selenophosphate + H2O = L-selenocysteinyl-tRNA(Sec) + 2 phosphate [RHEA:25041]
